Pathway: Xylene degradation - Rhizobium indicum
KEGG pathway rii00622
Organism: Rhizobium indicum (Prokaryotes > Bacteria > Alphaproteobacteria > Rhizobium)
The steps and any description are KEGG's general ones. This genome's genes are matched to them by orthology.
Class: Metabolism > Xenobiotics biodegradation and metabolism

Reactions
  4-Methylbenzyl alcohol => p-Tolualdehyde. 4-Methylbenzyl alcohol + NAD+ <=> p-Tolualdehyde + NADH + H+ (R05282, EC 1.1.1.90). Catalysed by aryl-alcohol dehydrogenase: FFM53_027650.
  2-Methylbenzyl alcohol => 2-Methylbenzaldehyde. 2-Methylbenzyl alcohol + NAD+ <=> 2-Methylbenzaldehyde + NADH + H+ (R05348, EC 1.1.1.90). Catalysed by aryl-alcohol dehydrogenase: FFM53_027650.
  3-Methylbenzyl alcohol => 3-Methylbenzaldehyde. 3-Methylbenzyl alcohol + NAD+ <=> 3-Methylbenzaldehyde + NADH + H+ (R05347, EC 1.1.1.90). Catalysed by aryl-alcohol dehydrogenase: FFM53_027650.
  4-Methylcatechol => 2-Hydroxy-5-methyl-cis,cis-muconic semialdehyde. 4-Methylcatechol + Oxygen <=> 2-Hydroxy-5-methyl-cis,cis-muconic semialdehyde (R05295, EC 1.13.11.2). Catalysed by catechol 2,3-dioxygenase: FFM53_006245.
  2-Hydroxy-5-methyl-cis,cis-muconate <=> 2-Oxo-5-methyl-cis-muconate (R05389, EC 5.3.2.6). Catalysed by 4-oxalocrotonate tautomerase: FFM53_030725.
  2,3-Dihydroxytoluene => 2-Hydroxy-6-keto-2,4-heptadienoate. 2,3-Dihydroxytoluene + Oxygen <=> 2-Hydroxy-6-keto-2,4-heptadienoate (R04089, EC 1.13.11.2). Catalysed by catechol 2,3-dioxygenase: FFM53_006245.
